Organism: Triticum aestivum
Source: MapMan bin assignment (PLAZA 5.0)

Genes assigned to this bin (1):
- LOC123131923 (adenylate kinase isoenzyme 6 homolog)

MapMan bin: Protein biosynthesis > ribosome biogenesis > small ribosomal subunit (SSU) > SSU processome > pre-40S ribosomal subunit nuclear assembly > assembly factor (FAP7)
Identifier: 17.1.3.2.1.15
Parent bin: Protein biosynthesis > ribosome biogenesis > small ribosomal subunit (SSU) > SSU processome > pre-40S ribosomal subunit nuclear assembly
